Organism: Bradyrhizobium cajani. Proteins placed by automatic annotation (unreviewed entries).

Member: gamma-glutamyltransferase (EC 2.3.2.2); glutathione gamma-glutamate hydrolase (EC 3.4.19.13). Genes: ggt (GPL20_33430, A0A844TFG5)
  an N-terminal (5-L-glutamyl)-[peptide] + an alpha-amino acid = 5-L-glutamyl amino acid + an N-terminal L-alpha-aminoacyl-[peptide] [RHEA:23904]
  glutathione + H2O = L-cysteinylglycine + L-glutamate [RHEA:28807]
  an S-substituted glutathione + H2O = an S-substituted L-cysteinylglycine + L-glutamate [RHEA:59468]
Member: glutathione gamma-glutamate hydrolase (EC 3.4.19.13); gamma-glutamyltransferase (EC 2.3.2.2). Genes: ggt (GPL20_21910, A0A844TIG0)
  glutathione + H2O = L-cysteinylglycine + L-glutamate [RHEA:28807]
  an N-terminal (5-L-glutamyl)-[peptide] + an alpha-amino acid = 5-L-glutamyl amino acid + an N-terminal L-alpha-aminoacyl-[peptide] [RHEA:23904]
  an S-substituted glutathione + H2O = an S-substituted L-cysteinylglycine + L-glutamate [RHEA:59468]
Member: glutathione gamma-glutamate hydrolase (EC 3.4.19.13); gamma-glutamyltransferase (EC 2.3.2.2). Genes: ggt (GPL20_35440, A0A844TST6)
  an S-substituted glutathione + H2O = an S-substituted L-cysteinylglycine + L-glutamate [RHEA:59468]
  an N-terminal (5-L-glutamyl)-[peptide] + an alpha-amino acid = 5-L-glutamyl amino acid + an N-terminal L-alpha-aminoacyl-[peptide] [RHEA:23904]
  glutathione + H2O = L-cysteinylglycine + L-glutamate [RHEA:28807]

Pathway: glutathione metabolism (sulfur metabolism) in Bradyrhizobium cajani.
